L-glutamate degradation via mesaconate pathway in Acetohalobium arabaticum DSM 5501

Class: Amino-acid degradation. Proteins placed by automatic annotation (unreviewed entries).

Sub-pathway: acetate and pyruvate from L-glutamate
Step 1 of 4: methylaspartate mutase (EC 5.4.99.1). Genes: glmS (Acear_0477, D9QUW4), glmE (Acear_0479, D9QUW6)
  (2S,3S)-3-methyl-L-aspartate = L-glutamate [RHEA:12857]
Step 2 of 4: methylaspartate ammonia-lyase (EC 4.3.1.2). Genes: Acear_0480 (D9QUW7)
  (2S,3S)-3-methyl-L-aspartate = mesaconate + NH4(+) [RHEA:12829]
